A KEGG organism pathway
Organism: Acinonyx jubatus (cheetah) (Eukaryotes > Animals > Mammals > Carnivora)
Genes are placed on KEGG's reference pathway by orthology. The organism may not use every step.

Reaction sequence 1 (genes listed for only part of it):
1) L-Aspartate => Iminoaspartate. L-Aspartate + NAD+ <=> Iminoaspartate + NADH + H+ (R07410, EC 1.4.1.21). Catalysed by aspartate dehydrogenase: ASPDH (106983134). Alternatively: L-Aspartate + NADP+ <=> Iminoaspartate + NADPH + H+ (R07407, EC 1.4.1.21). Catalysed by aspartate dehydrogenase: ASPDH.
2) Iminoaspartate => Quinolinate. Reaction R04292. No gene is listed for this step.
3) Quinolinate => Nicotinate D-ribonucleotide. Nicotinate D-ribonucleotide + Diphosphate + CO2 <=> Quinolinate + 5-Phospho-alpha-D-ribose 1-diphosphate (R03348, EC 2.4.2.19). Catalysed by nicotinate-nucleotide pyrophosphorylase (carboxylating): QPRT (106970126).
4) Nicotinate D-ribonucleotide <=> Deamino-NAD+. ATP + Nicotinate D-ribonucleotide <=> Diphosphate + Deamino-NAD+ (R03005, EC 2.7.7.1, 2.7.7.18). Catalysed by nicotinamide mononucleotide adenylyltransferase: NMNAT2 (106975913), NMNAT1 (106984916), NMNAT3 (106985007).
5) Deamino-NAD+ => NAD+. ATP + Deamino-NAD+ + L-Glutamine + H2O <=> AMP + Diphosphate + NAD+ + L-Glutamate (R00257, EC 6.3.5.1). Catalysed by NAD+ synthase (glutamine-hydrolysing): NADSYN1 (106982856).

Further reactions:
Nicotinate D-ribonucleotide <=> Nicotinate. Nicotinate D-ribonucleotide + Diphosphate + ADP + Orthophosphate <=> Nicotinate + 5-Phospho-alpha-D-ribose 1-diphosphate + ATP + H2O + H+ (R01724, EC 6.3.4.21). Catalysed by nicotinate phosphoribosyltransferase: NAPRT (106983065).
Nicotinate D-ribonucleotide => Nicotinate D-ribonucleoside. Nicotinate D-ribonucleotide + H2O <=> Nicotinate D-ribonucleoside + Orthophosphate (R03346, EC 3.1.3.5). Catalysed by 5'-nucleotidase: NT5C2 (106966903), NT5DC4 (106975993), NT5C1B (106980371), NT5M (106981463), NT5C (106987782), NT5C1A (106988991); 5'-nucleotidase: NT5E (106970130).
Nicotinate D-ribonucleoside <=> Nicotinate. Nicotinate D-ribonucleoside + Orthophosphate <=> Nicotinate + alpha-D-Ribose 1-phosphate + H+ (R02295, EC 2.4.2.1). Catalysed by purine-nucleoside phosphorylase: PNP (106971403).
Nicotinate D-ribonucleoside => Nicotinate D-ribonucleotide. Nicotinate D-ribonucleotide + ADP <=> Nicotinate D-ribonucleoside + ATP (R03347, EC 2.7.1.173). Catalysed by nicotinamide/nicotinate riboside kinase: NMRK1 (106982978).
Deamino-NAD+ => Nicotinate D-ribonucleotide. Deamino-NAD+ + H2O <=> AMP + Nicotinate D-ribonucleotide (R03004, EC 3.6.1.22, 3.6.1.9). Catalysed by ectonucleotide pyrophosphatase/phosphodiesterase family member 1/3: ENPP1 (106976854), ENPP3 (106976876); NAD+ diphosphatase: NUDT13 (106970967), NUDT12 (106982288).
NAD+ => Nicotinamide. NAD+ + H2O <=> Nicotinamide + ADP-ribose (R00102, EC 3.2.2.6). Catalysed by ADP-ribosyl cyclase 1: CD38 (106975653); ADP-ribosyl cyclase 2: BST1 (106975627); NAD(+) hydrolase SARM1: SARM1 (106983236).
Nicotinamide => 1-Methylnicotinamide. S-Adenosyl-L-methionine + Nicotinamide + H+ <=> S-Adenosyl-L-homocysteine + 1-Methylnicotinamide (R01269, EC 2.1.1.1). Catalysed by nicotinamide N-methyltransferase: 106980591, 106980596.
1-Methylnicotinamide => N1-Methyl-4-pyridone-5-carboxamide. 1-Methylnicotinamide + Oxygen + H2O <=> N1-Methyl-4-pyridone-5-carboxamide + Hydrogen peroxide + H+ (R04085, EC 1.2.3.1). Catalysed by aldehyde oxidase: 106979979.
1-Methylnicotinamide => N1-Methyl-2-pyridone-5-carboxamide. 1-Methylnicotinamide + Oxygen + H2O <=> N1-Methyl-2-pyridone-5-carboxamide + Hydrogen peroxide + H+ (R08408, EC 1.2.3.1). Catalysed by aldehyde oxidase: 106979979.
NAD+ => Nicotinamide D-ribonucleotide. NAD+ + H2O <=> AMP + Nicotinamide D-ribonucleotide (R00103, EC 3.6.1.22, 3.6.1.9). Catalysed by ectonucleotide pyrophosphatase/phosphodiesterase family member 1/3: ENPP1, ENPP3; NAD+ diphosphatase: NUDT13, NUDT12.
Nicotinamide D-ribonucleotide <=> NAD+. ATP + Nicotinamide D-ribonucleotide <=> Diphosphate + NAD+ (R00137, EC 2.7.7.1, 2.7.7.18). Catalysed by nicotinamide mononucleotide adenylyltransferase: NMNAT2, NMNAT1, NMNAT3.
NAD+ => NADP+. ATP + NAD+ <=> ADP + NADP+ (R00104, EC 2.7.1.23). Catalysed by NAD+ kinase: NADK2 (106979727), NADK (106988767).
NADP+ => Nicotinamide. NADP+ + Nicotinate <=> Nicotinamide + Nicotinic acid adenine dinucleotide phosphate (R00119, EC 2.4.99.20). Catalysed by ADP-ribosyl cyclase 1: CD38; ADP-ribosyl cyclase 2: BST1.
NAD+ => Nicotinamide. NAD+ + Histone N6-acetyl-L-lysine + H2O <=> Nicotinamide + Histone-L-lysine + O-Acetyl-ADP-ribose + H+ (R10633, EC 2.3.1.286). Catalysed by NAD-dependent protein deacetylase sirtuin 1: SIRT1 (106967135); NAD-dependent protein deacetylase sirtuin 2: SIRT2 (106988309); NAD-dependent protein deacetylase sirtuin 3: SIRT3 (106987944); NAD-dependent protein deacetylase/lipoamidase sirtuin 4: SIRT4 (106971692); NAD-dependent protein deacetylase sirtuin 5: SIRT5 (106974181); NAD-dependent protein deacetylase sirtuin 6: SIRT6 (106975501); NAD-dependent protein deacetylase sirtuin 7: SIRT7 (106986346).
NAD+ => Nicotinamide. NAD+ + Protein N6-acetyl-L-lysine + H2O <=> Nicotinamide + Protein lysine + O-Acetyl-ADP-ribose + H+ (R10634, EC 2.3.1.286). Catalysed by NAD-dependent protein deacetylase sirtuin 1: SIRT1; NAD-dependent protein deacetylase sirtuin 2: SIRT2; NAD-dependent protein deacetylase sirtuin 3: SIRT3; NAD-dependent protein deacetylase/lipoamidase sirtuin 4: SIRT4; NAD-dependent protein deacetylase sirtuin 5: SIRT5; NAD-dependent protein deacetylase sirtuin 6: SIRT6; NAD-dependent protein deacetylase sirtuin 7: SIRT7.
NAD+ <=> NADP+. NADPH + NAD+ + H+ <=> NADP+ + NADH + H+ (R13176, EC 7.1.1.1). Catalysed by proton-translocating NAD(P)+ transhydrogenase: NNT (106967113).
Nicotinamide D-ribonucleotide <=> Nicotinamide. Nicotinamide D-ribonucleotide + Diphosphate <=> Nicotinamide + 5-Phospho-alpha-D-ribose 1-diphosphate (R01271, EC 2.4.2.12). Catalysed by nicotinamide phosphoribosyltransferase: NAMPT (106987831).
Nicotinamide D-ribonucleotide => Nicotinamide-beta-riboside. Nicotinamide D-ribonucleotide + H2O <=> Nicotinamide-beta-riboside + Orthophosphate (R02323, EC 3.1.3.5). Catalysed by 5'-nucleotidase: NT5C2, NT5DC4, NT5C1B, NT5M, NT5C, NT5C1A; 5'-nucleotidase: NT5E.
Nicotinamide-beta-riboside <=> Nicotinamide. Nicotinamide-beta-riboside + Orthophosphate <=> Nicotinamide + alpha-D-Ribose 1-phosphate (R02294, EC 2.4.2.1). Catalysed by purine-nucleoside phosphorylase: PNP.
Nicotinamide-beta-riboside => Nicotinamide D-ribonucleotide. ATP + Nicotinamide-beta-riboside <=> ADP + Nicotinamide D-ribonucleotide (R02324, EC 2.7.1.22). Catalysed by nicotinamide/nicotinate riboside kinase: NMRK1.

The pathway described above: Nicotinate and nicotinamide metabolism - Acinonyx jubatus (cheetah)
KEGG pathway aju00760
Class: Metabolism > Metabolism of cofactors and vitamins

Modules complete in this genome:
NAD biosynthesis, tryptophan => quinolinate => NAD (M00912)
